Organism: Pandoraea eparura. Proteins placed by automatic annotation (unreviewed entries).

Member: molybdopterin synthase (EC 2.8.1.12). Genes: moaE (PEP31012_03454, A0A5E4WQT3)
  2 [molybdopterin-synthase sulfur-carrier protein]-C-terminal-Gly-aminoethanethioate + cyclic pyranopterin phosphate + H2O = molybdopterin + 2 [molybdopterin-synthase sulfur-carrier protein]-C-terminal Gly-Gly + 2 H(+) [RHEA:26333]
Member: molybdopterin adenylyltransferase (EC 2.7.7.75). Genes: PEP31012_02317 (A0A5E4UYG1)
  molybdopterin + ATP + H(+) = adenylyl-molybdopterin + diphosphate [RHEA:31331]
Member: molybdopterin molybdotransferase (EC 2.10.1.1). Genes: moeA_2 (PEP31012_00479, A0A5E4S0B5), PEP31012_03456 (A0A5E4WVG3)
  adenylyl-molybdopterin + molybdate = Mo-molybdopterin + AMP + H(+) [RHEA:35047]
Member: GTP 3',8-cyclase (EC 4.1.99.22). Genes: moaA (PEP31012_00476, A0A5E4S1I0)
  GTP + AH2 + S-adenosyl-L-methionine = (8S)-3',8-cyclo-7,8-dihydroguanosine 5'-triphosphate + 5'-deoxyadenosine + L-methionine + A + H(+) [RHEA:49576]
Member: cyclic pyranopterin monophosphate synthase (EC 4.6.1.17). Genes: moaC (PEP31012_04035, A0A5E4XNX8)
  (8S)-3',8-cyclo-7,8-dihydroguanosine 5'-triphosphate = cyclic pyranopterin phosphate + diphosphate [RHEA:49580]
Other members. Genes: moaD (PEP31012_03455, A0A5E4WRM7)

Pathway: molybdopterin biosynthesis (cofactor biosynthesis) in Pandoraea eparura.
